EMBL GEMs Maribacter sedimenticola DSM 19840: Purine and Pyrimidine Biosynthesis
Organism: Maribacter sedimenticola DSM 19840
23 reactions and 20 genes.
The model file names no subsystems; reactions are grouped by the subsystem or pathway that their identifiers have in BiGG, VMH, KEGG or MetaCyc, so a group may be only a fragment of its pathway.

1. Adenylosuccinate synthase, EC 6.3.4.4
   L-Aspartate + GTP + IMP => N6-(1,2-Dicarboxyethyl)-AMP + GDP + 2 H+ + Phosphate  (cytosol)
   Genes: WP_089261844.1

2. Adenylsuccinate lyase, EC 4.3.2.2
   N6-(1,2-Dicarboxyethyl)-AMP <=> AMP + Fumarate  (cytosol)
   Genes: WP_089260140.1

3. Adenylosuccinate lyase, EC 4.3.2.2
   (S)-2-[5-Amino-1-(5-phospho-D-ribosyl)imidazole-4-carboxamido]succinate <=> 5-Amino-1-(5-Phospho-D-ribosyl)imidazole-4-carboxamide + Fumarate  (cytosol)
   Genes: WP_089260140.1

4. Phosphoribosylaminoimidazolecarboxamide formyltransferase, EC 2.1.2.3
   10-Formyltetrahydrofolate + 5-Amino-1-(5-Phospho-D-ribosyl)imidazole-4-carboxamide <=> 5-Formamido-1-(5-phospho-D-ribosyl)imidazole-4-carboxamide + 5,6,7,8-Tetrahydrofolate  (cytosol)
   Genes: WP_089260674.1

5. IMP cyclohydrolase, EC 3.5.4.10
   H2O + IMP <=> 5-Formamido-1-(5-phospho-D-ribosyl)imidazole-4-carboxamide  (cytosol)
   Genes: WP_089260674.1

6. Phosphoribosylglycinamide formyltransferase, EC 2.1.2.2
   10-Formyltetrahydrofolate + N1-(5-Phospho-D-ribosyl)glycinamide <=> N2-Formyl-N1-(5-phospho-D-ribosyl)glycinamide + H+ + 5,6,7,8-Tetrahydrofolate  (cytosol)
   Genes: WP_089261037.1

7. Phosphoribosylformylglycinamidine synthase, EC 6.3.5.3
   ATP + N2-Formyl-N1-(5-phospho-D-ribosyl)glycinamide + L-Glutamine + H2O => ADP + 2-(Formamido)-N1-(5-phospho-D-ribosyl)acetamidine + L-Glutamate + H+ + Phosphate  (cytosol)
   Genes: WP_089260092.1

8. Phosphoribosylaminoimidazole synthase, EC 6.3.3.1
   ATP + 2-(Formamido)-N1-(5-phospho-D-ribosyl)acetamidine => ADP + 5-amino-1-(5-phospho-D-ribosyl)imidazole + 2 H+ + Phosphate  (cytosol)
   Genes: WP_089258368.1 or WP_089259790.1

9. Aspartate carbamoyltransferase, EC 2.1.3.2
   L-Aspartate + Carbamoyl phosphate => N-Carbamoyl-L-aspartate + H+ + Phosphate  (cytosol)
   Genes: WP_089259805.1

10. Dihydroorotase, EC 3.5.2.3
   (S)-Dihydroorotate + H2O <=> N-Carbamoyl-L-aspartate + H+  (cytosol)
   Genes: WP_089260854.1 or WP_089261464.1

11. CTP synthase (glutamine), EC 6.3.4.2
   ATP + L-Glutamine + H2O + UTP => ADP + CTP + L-Glutamate + 2 H+ + Phosphate  (cytosol)
   Genes: WP_089262854.1

12. Dihydoorotic acid dehydrogenase (quinone8)
   (S)-Dihydroorotate + Ubiquinone-8 => Orotate + Ubiquinol-8  (cytosol)
   Genes: WP_089259710.1

13. Orotate phosphoribosyltransferase, EC 2.4.2.10
   Orotidine 5'-phosphate + Diphosphate <=> Orotate + 5-Phospho-alpha-D-ribose 1-diphosphate  (cytosol)
   Genes: WP_089263033.1

14. Glutamine phosphoribosyldiphosphate amidotransferase, EC 2.4.2.14
   L-Glutamine + H2O + 5-Phospho-alpha-D-ribose 1-diphosphate => L-Glutamate + Diphosphate + 5-Phospho-beta-D-ribosylamine  (cytosol)
   Genes: WP_089261040.1

15. Phosphoribosylglycinamide synthase, EC 6.3.4.13
   ATP + Glycine + 5-Phospho-beta-D-ribosylamine <=> ADP + N1-(5-Phospho-D-ribosyl)glycinamide + H+ + Phosphate  (cytosol)
   Genes: WP_089258368.1

16. Dihydroorotic acid (menaquinone-8)
   (S)-Dihydroorotate + Menaquinone 8 => Menaquinol 8 + Orotate  (cytosol)
   Genes: WP_089259710.1

17. Dihydoorotic acid dehydrogenase  irreversible, EC 1.3.99.11
   (S)-Dihydroorotate + O2 => Hydrogen peroxide + Orotate  (cytosol)
   Genes: WP_089259710.1

18. IMP dehydrogenase, EC 1.1.1.205
   H2O + IMP + NAD+ => H+ + NADH + Xanthosine 5'-phosphate  (cytosol)
   Genes: WP_089258801.1 or WP_089259714.1

19. GMP synthase, EC 6.3.5.2
   ATP + Ammonium + Xanthosine 5'-phosphate => AMP + GMP + 2 H+ + Diphosphate  (cytosol)
   Genes: WP_089262842.1

20. Guanylate kinase  GMPdATP, EC 2.7.4.8
   DATP + GMP <=> DADP + GDP  (cytosol)
   Genes: WP_089258673.1

21. GMP synthase, EC 6.3.5.2
   ATP + L-Glutamine + H2O + Xanthosine 5'-phosphate => AMP + L-Glutamate + GMP + 2 H+ + Diphosphate  (cytosol)
   Genes: WP_089262842.1

22. Orotidine-5'-phosphate decarboxylase, EC 4.1.1.23
   H+ + Orotidine 5'-phosphate => CO2 + UMP  (cytosol)
   Genes: WP_089259659.1

23. Phosphoribosylaminoimidazolesuccinocarboxamide synthase, EC 6.3.2.6
   5-amino-1-(5-phospho-D-ribosyl)imidazole-4-carboxylate + L-Aspartate + ATP => (S)-2-[5-Amino-1-(5-phospho-D-ribosyl)imidazole-4-carboxamido]succinate + ADP + H+ + Phosphate  (cytosol)
   Genes: WP_089261591.1

Genes: WP_089260140.1, WP_089261844.1, WP_089260674.1, WP_089259805.1, WP_089262854.1, WP_089259710.1, WP_089260854.1, WP_089261464.1, WP_089261037.1, WP_089258673.1, WP_089261040.1, WP_089262842.1, WP_089258801.1, WP_089259714.1, WP_089259659.1, WP_089263033.1, WP_089258368.1, WP_089259790.1, WP_089261591.1, WP_089260092.1